Organism: Azospirillum ramasamyi. Proteins placed by automatic annotation (unreviewed entries).

Sub-pathway: isocitrate from oxaloacetate
Step 1 of 2: citrate synthase (unknown stereospecificity) (EC 2.3.3.16); citrate (Si)-synthase (EC 2.3.3.1). Genes: gltA (DM194_04020, A0A2U9S3S8), gltA (DM194_25235, A0A2U9SFY7)
  oxaloacetate + acetyl-CoA + H2O = citrate + CoA + H(+) [RHEA:16845]
Step 2 of 2: aconitate hydratase (EC 4.2.1.3); 2-methylisocitrate dehydratase (EC 4.2.1.99). Genes: acnB (DM194_17460, A0A2U9S9A3), acnA (DM194_09450, A0A2U9S9W5)
  citrate = D-threo-isocitrate [RHEA:10336]
  (2S,3R)-3-hydroxybutane-1,2,3-tricarboxylate = 2-methyl-cis-aconitate + H2O [RHEA:17941]

Sub-pathway: succinate from succinyl-CoA (ligase route)
Step 1 of 1: succinate--CoA ligase (ADP-forming) (EC 6.2.1.5); succinate--CoA ligase (GDP-forming) (EC 6.2.1.4). Genes: sucD (DM194_00575, A0A2U9S1T4), sucD (DM194_16045, A0A2U9S8C7)
  succinate + ATP + CoA = succinyl-CoA + ADP + phosphate [RHEA:17661]
  GTP + succinate + CoA = succinyl-CoA + GDP + phosphate [RHEA:22120]
Step 1 of 1: succinate--CoA ligase (ADP-forming) (EC 6.2.1.5); succinate--CoA ligase (GDP-forming) (EC 6.2.1.4); malate--CoA ligase (EC 6.2.1.9). Genes: sucC (DM194_00580, A0A2U9RZR1), sucC (DM194_16040, A0A2U9SDT5)
  succinate + ATP + CoA = succinyl-CoA + ADP + phosphate [RHEA:17661]
  GTP + succinate + CoA = succinyl-CoA + GDP + phosphate [RHEA:22120]
  (S)-malate + ATP + CoA = (S)-malyl-CoA + ADP + phosphate [RHEA:26193]

Sub-pathway: fumarate from succinate (eukaryal route)
Step 1 of 1: succinate dehydrogenase (EC 1.3.5.1). Genes: DM194_10790 (A0A2U9S6P5), DM194_10795 (A0A2U9S9V6)
  a quinone + succinate = fumarate + a quinol [RHEA:40523]

Sub-pathway: (S)-malate from fumarate
Step 1 of 1: fumarate hydratase (EC 4.2.1.2). Genes: fumC (DM194_05540, A0A2U9S2K1)
  (S)-malate = fumarate + H2O [RHEA:12460]

Not placed at a step:
Other members. Genes: sdhD (DM194_10800, A0A2U9SAG3)

Pathway: tricarboxylic acid cycle (carbohydrate metabolism) in Azospirillum ramasamyi.
